EMBL GEMs Oerskovia turbata NRRL B 8019: Central Metabolism
Organism: Oerskovia turbata NRRL B 8019
3 reactions and 4 genes.
The model file names no subsystems; reactions are grouped by the subsystem or pathway that their identifiers have in BiGG, VMH, KEGG or MetaCyc, so a group may be only a fragment of its pathway.

reaction | equation | compartment | EC | gene rule | PMID
Isobutyryl-CoA mutase | Butanoyl-CoA ⇌ Isobutyryl-CoA | cytosol | 5.4.99.13 | - | -
Inositol 2-dehydrogenase | Myo-Inositol + Nicotinamide adenine dinucleotide → H+ + Nicotinamide adenine dinucleotide - reduced + 2-Inosose | cytosol | 1.1.1.18 | WP_030150059.1 or WP_084689699.1 | -
3-oxoacid CoA-transferase (Succinyl-CoA: acetoacetate) | Acetoacetate + Succinyl-CoA → Acetoacetyl-CoA + Succinate | cytosol | 2.8.3.5 | WP_051702700.1 or (WP_051702699.1 and WP_051702700.1) | -